Chorismate biosynthesis in Capnocytophaga ochracea DSM 7271

Class: Metabolic intermediate biosynthesis. Proteins placed by automatic annotation (unreviewed entries).

Sub-pathway: chorismate from D-erythrose 4-phosphate and phosphoenolpyruvate
Step 3 of 7: 3-dehydroquinate dehydratase (EC 4.2.1.10). Genes: aroQ (Coch_0067, C7M4K2)
  3-dehydroquinate = 3-dehydroshikimate + H2O [RHEA:21096]
Step 5 of 7: shikimate kinase (EC 2.7.1.71). Genes: aroK (Coch_1534, C7M6V3)
  shikimate + ATP = 3-phosphoshikimate + ADP + H(+) [RHEA:13121]
Step 6 of 7: 3-phosphoshikimate 1-carboxyvinyltransferase (EC 2.5.1.19). Genes: Coch_1480 (C7M6G0)
  3-phosphoshikimate + phosphoenolpyruvate = 5-O-(1-carboxyvinyl)-3-phosphoshikimate + phosphate [RHEA:21256]
Step 7 of 7: chorismate synthase (EC 4.2.3.5). Genes: aroC (Coch_2149, C7M3R7)
  5-O-(1-carboxyvinyl)-3-phosphoshikimate = chorismate + phosphate [RHEA:21020]
